EMBL GEMs Sedimenticola thiotaurini SIP G1: Transport, Inner Membrane
Organism: Sedimenticola thiotaurini SIP G1
105 reactions and 56 genes.
The model file names no subsystems; reactions are grouped by the subsystem or pathway that their identifiers have in BiGG, VMH, KEGG or MetaCyc, so a group may be only a fragment of its pathway.

- 2-Acyl-sn-glycero-3-phosphoethanolamine (n-C14:0) [periplasm] -> 2-Acyl-sn-glycero-3-phosphoethanolamine (n-C14:0) [cytosol]. 2-Acyl-sn-glycero-3-phosphoethanolamine (n-C14:0) transporter via facilitated diffusion (periplasm), no gene assigned.
- 2-Acyl-sn-glycero-3-phosphoethanolamine (n-C14:1) [periplasm] -> 2-Acyl-sn-glycero-3-phosphoethanolamine (n-C14:1) [cytosol]. 2-Acyl-sn-glycero-3-phosphoethanolamine (n-C14:1) transporter via facilitated diffusion (periplasm), no gene assigned.
- H+ [periplasm] + 3-Methylbutanoic acid [periplasm] -> H+ [cytosol] + 3-Methylbutanoic acid [cytosol]. H+/Isovalerate symport (periplasm), encoded by WP_046859696.1.
- Sodium [periplasm] + 3-Methylbutanoic acid [periplasm] -> Sodium [cytosol] + 3-Methylbutanoic acid [cytosol]. Na+/Isovalerate symport (periplasm), encoded by WP_046859696.1.
- H+ [periplasm] + 4-Hydroxyphenylacetate [periplasm] -> H+ [cytosol] + 4-Hydroxyphenylacetate [cytosol]. 4 hydroxyphenylacetate transport in via proton symport periplasm, encoded by WP_046860570.1.
- Acetaldehyde [periplasm] <-> Acetaldehyde [cytosol]. Acetaldehyde reversible transport (periplasm), spontaneous (no gene).
- Acetate [periplasm] + H+ [periplasm] <-> Acetate [cytosol] + H+ [cytosol]. Acetate reversible transport via proton symport (periplasm), encoded by WP_046859696.1.
- Acetate [periplasm] + Sodium [periplasm] <-> Acetate [cytosol] + Sodium [cytosol]. Na+/Acetate symport (periplasm), encoded by WP_046859696.1.
- ATP [cytosol] + H2O [cytosol] + D-Alanyl-D-alanine [periplasm] -> ADP [cytosol] + D-Alanyl-D-alanine [cytosol] + H+ [cytosol] + Phosphate [cytosol]. D-alanyl-D-alanine (DalaDala) transport via ABC system (periplasm), encoded by WP_046858095.1 and WP_046858096.1 and WP_046858097.1 and WP_046858098.1 and WP_046859159.1.
- ATP [cytosol] + H2O [cytosol] + L-Arginine [periplasm] -> ADP [cytosol] + L-Arginine [cytosol] + H+ [cytosol] + Phosphate [cytosol]. L-arginine transport via ABC system (periplasm) (EC 3.6.3.21), encoded by (WP_046859570.1 and WP_046859572.1) or (WP_046858107.1 and WP_046858108.1 and WP_046858109.1 and WP_046860905.1) or (WP_046860170.1 and WP_046860171.1 and WP_046860172.1 and WP_046860173.1).
- Agmatine [cytosol] + L-Arginine [periplasm] <-> L-Arginine [cytosol] + Agmatine [periplasm]. Arginine/agmatine antiport (periplasm), no gene assigned.
- Arsenite [cytosol] + Sodium [periplasm] -> Sodium [cytosol] + Arsenite [periplasm]. Arsenite transporter via sodium antiport (periplasm), encoded by WP_046859266.1.
- ATP [cytosol] + H2O [cytosol] + L-Aspartate [periplasm] -> ADP [cytosol] + L-Aspartate [cytosol] + H+ [cytosol] + Phosphate [cytosol]. L-aspartate transport via ABC system (periplasm) (EC 3.6.3.21), encoded by WP_046860170.1 and WP_046860171.1 and WP_046860172.1 and WP_046860173.1.
- Butyrate (n-C4:0) [periplasm] + H+ [periplasm] <-> Butyrate (n-C4:0) [cytosol] + H+ [cytosol]. Butyrate transport via proton symport, reversible (periplasm), encoded by WP_046859696.1.
- Butyrate (n-C4:0) [periplasm] + Sodium [periplasm] -> Butyrate (n-C4:0) [cytosol] + Sodium [cytosol]. Butyrate transport via sodium symport (periplasm), encoded by WP_046859696.1.
- ATP [cytosol] + H2O [cytosol] + Calcium [periplasm] -> ADP [cytosol] + Calcium [cytosol] + H+ [cytosol] + Phosphate [cytosol]. Calcium transport via ABC system (periplasm) (EC 3.6.3.8), encoded by WP_046860046.1 or WP_052761262.1.
- ATP [cytosol] + H2O [cytosol] + Cys-Gly [periplasm] -> ADP [cytosol] + Cys-Gly [cytosol] + H+ [cytosol] + Phosphate [cytosol]. L-Cysteinylglycine (Cys-Gly) transport via ABC system (periplasm), encoded by WP_046858095.1 and WP_046858096.1 and WP_046858097.1 and WP_046858098.1 and WP_046859159.1.
- CO2 [periplasm] <-> CO2 [cytosol]. CO2 transporter via diffusion (periplasm), spontaneous (no gene).
- ATP [cytosol] + H2O [cytosol] + Coprogen [periplasm] -> ADP [cytosol] + Coprogen [cytosol] + H+ [cytosol] + Phosphate [cytosol]. Coprogen transport via ABC system (periplasm), no gene assigned.
- ATP [cytosol] + H2O [cytosol] + L-Carnitine [periplasm] -> ADP [cytosol] + L-Carnitine [cytosol] + H+ [cytosol] + Phosphate [cytosol]. L-carnitine transport via ABC system (periplasm), encoded by WP_046858058.1 and WP_046858059.1 and WP_046858060.1.
- L-Carnitine [periplasm] + H+ [periplasm] <-> L-Carnitine [cytosol] + H+ [cytosol]. L-carnitine outward transport (H+ antiport), no gene assigned.
- ATP [cytosol] + H2O [cytosol] + D-Carnitine [periplasm] -> ADP [cytosol] + D-Carnitine [cytosol] + H+ [cytosol] + Phosphate [cytosol]. D-carnitine transport via ABC system (periplasm), encoded by WP_046858058.1 and WP_046858059.1 and WP_046858060.1.
- D-Carnitine [periplasm] + H+ [periplasm] <-> D-Carnitine [cytosol] + H+ [cytosol]. D-carnitine outward transport (H+ antiport), no gene assigned.
- ATP [cytosol] + H2O [cytosol] + Crotonobetaine [periplasm] -> ADP [cytosol] + Crotonobetaine [cytosol] + H+ [cytosol] + Phosphate [cytosol]. Crotonobetaine transport via ABC system (periplasm), encoded by WP_046858058.1 and WP_046858059.1 and WP_046858060.1.
- Crotonobetaine [periplasm] + H+ [periplasm] <-> Crotonobetaine [cytosol] + H+ [cytosol]. Cronobetaine outward transport (H+ antiport), no gene assigned.
- ATP [cytosol] + H2O [cytosol] + Cu2+ [periplasm] -> ADP [cytosol] + Cu2+ [cytosol] + H+ [cytosol] + Phosphate [cytosol]. Copper transport via ABC system (periplasm) (EC 3.6.3.4), no gene assigned.
- D-Alanine [periplasm] + H+ [periplasm] -> D-Alanine [cytosol] + H+ [cytosol]. D-alanine transport in via proton symport (periplasm), no gene assigned.
- Ethanol [periplasm] <-> Ethanol [cytosol]. Ethanol reversible transport via diffusion (periplasm), spontaneous (no gene).
- ATP [cytosol] + Coenzyme A [cytosol] + H+ [periplasm] + Isobutyrate [periplasm] -> AMP [cytosol] + H+ [cytosol] + Diphosphate [cytosol] + Isobutyryl-CoA [cytosol]. Fatty-acid--CoA ligase (isobutanoate transport via vectoral Co-A coupling), encoded by WP_046858635.1.
- ATP [cytosol] + Coenzyme A [cytosol] + Butyrate (n-C4:0) [periplasm] + H+ [periplasm] -> AMP [cytosol] + Butanoyl-CoA [cytosol] + H+ [cytosol] + Diphosphate [cytosol]. Fatty-acid--CoA ligase (butanoate transport via vectoral Co-A coupling), encoded by WP_046858635.1.
- ATP [cytosol] + Coenzyme A [cytosol] + H+ [periplasm] + 3-Methylbutanoic acid [periplasm] -> AMP [cytosol] + H+ [cytosol] + Diphosphate [cytosol] + Isovaleryl-CoA [cytosol]. Fatty-acid--CoA ligase (isovalerate transport via vectoral Co-A coupling), encoded by WP_046858635.1.
- Formaldehyde [periplasm] <-> Formaldehyde [cytosol]. Formaldehyde transport via diffusion (periplasm), spontaneous (no gene).
- GTP [cytosol] + H2O [cytosol] + Fe2+ [periplasm] -> Fe2+ [cytosol] + GDP [cytosol] + H+ [cytosol] + Phosphate [cytosol]. Iron (II) transport via ABC system (GTP) (periplasm), encoded by WP_046861345.1.
- GTP [cytosol] + H2O [cytosol] + Fe3+ [periplasm] -> Fe3+ [cytosol] + GDP [cytosol] + H+ [cytosol] + Phosphate [cytosol]. Iron (III) transport via ABC system (GTP) (periplasm), encoded by WP_046861345.1.
- Enterochelin [cytosol] + H+ [periplasm] -> H+ [cytosol] + Enterochelin [periplasm]. Enterochelin transport (secretion), no gene assigned.
- Formamide [cytosol] <-> Formamide [periplasm]. Formamide transport, no gene assigned.
- ATP [cytosol] + H2O [cytosol] + Sn-Glycero-3-phosphoethanolamine [periplasm] -> ADP [cytosol] + Sn-Glycero-3-phosphoethanolamine [cytosol] + H+ [cytosol] + Phosphate [cytosol]. Sn-glycerol-3-phosphoethanolamine transport via ABC system (periplasm), no gene assigned.
- ATP [cytosol] + H2O [cytosol] + Glycerophosphoglycerol [periplasm] -> ADP [cytosol] + Glycerophosphoglycerol [cytosol] + H+ [cytosol] + Phosphate [cytosol]. Sn-glycerol-3-phosphoglycerol transport via ABC system (periplasm), no gene assigned.
- ATP [cytosol] + H2O [cytosol] + L-Glutamate [periplasm] -> ADP [cytosol] + L-Glutamate [cytosol] + H+ [cytosol] + Phosphate [cytosol]. L-glutamate transport via ABC system (periplasm) (EC 3.6.3.21), encoded by WP_046860170.1 and WP_046860171.1 and WP_046860172.1 and WP_046860173.1.
- Phosphate [cytosol] + Glycerol 3-phosphate [periplasm] -> Glycerol 3-phosphate [cytosol] + Phosphate [periplasm]. Glycerol-3-phosphate : phosphate antiporter (periplasm), no gene assigned.
- Glycerol [cytosol] <-> Glycerol [periplasm]. Glycerol transport via channel (periplasm), spontaneous (no gene).
- ATP [cytosol] + Reduced glutathione [cytosol] + H2O [cytosol] -> ADP [cytosol] + H+ [cytosol] + Phosphate [cytosol] + Reduced glutathione [periplasm]. Glutathione export via ABC system (cytoplasm to periplasm), encoded by WP_082117241.1.
- H2O [periplasm] <-> H2O [cytosol]. H2O transport via diffusion (periplasm), spontaneous (no gene).
- H2 [periplasm] <-> H2 [cytosol]. Hydrogen transport diffusion (periplasm), spontaneous (no gene).
- ATP [cytosol] + H2O [cytosol] + L-Histidine [periplasm] -> ADP [cytosol] + H+ [cytosol] + L-Histidine [cytosol] + Phosphate [cytosol]. L-histidine transport via ABC system (periplasm) (EC 3.6.3.21), encoded by (WP_046859570.1 and WP_046859572.1) or (WP_046860170.1 and WP_046860171.1 and WP_046860172.1 and WP_046860173.1).
- ATP [cytosol] + H2O [cytosol] + L-Isoleucine [periplasm] -> ADP [cytosol] + H+ [cytosol] + L-Isoleucine [cytosol] + Phosphate [cytosol]. L-isoleucine transport via ABC system (periplasm), encoded by (WP_046860170.1 and WP_046860171.1 and WP_046860172.1 and WP_046860173.1) or (WP_046858374.1 and WP_046858375.1 and WP_046858376.1 and WP_046858377.1 and WP_046858385.1) or (WP_046858374.1 and WP_046858375.1 and WP_046858377.1 and WP_046858382.1 and WP_046858385.1) or (WP_046858374.1 and WP_046858375.1 and WP_046858382.1 and WP_046858385.1 and WP_046859598.1) or (WP_046858374.1 and WP_046858376.1 and WP_046858377.1 and WP_046858379.1 and WP_046858383.1) or (WP_046858374.1 and WP_046858382.1 and WP_046858383.1 and WP_046858385.1 and WP_046859598.1) or (WP_046858381.1 and WP_046858382.1 and WP_046859594.1 and WP_046859595.1 and WP_046859596.1).
- ATP [cytosol] + H2O [cytosol] + Isethionic acid [periplasm] -> ADP [cytosol] + H+ [cytosol] + Isethionic acid [cytosol] + Phosphate [cytosol]. Isethionate transport via ABC system (periplasm), encoded by WP_046861391.1 and WP_082117194.1 and WP_082117270.1.
- ATP [cytosol] + H2O [cytosol] + KDO(2)-lipid IV(A) [cytosol] -> ADP [cytosol] + H+ [cytosol] + Phosphate [cytosol] + KDO(2)-lipid IV(A) [periplasm]. KDO(2)-lipid IV A transport via ABC system (periplasm), encoded by WP_046859784.1.
- ATP [cytosol] + H2O [cytosol] + L-Leucine [periplasm] -> ADP [cytosol] + H+ [cytosol] + L-Leucine [cytosol] + Phosphate [cytosol]. L-leucine transport via ABC system (periplasm), encoded by (WP_046858374.1 and WP_046858375.1 and WP_046858376.1 and WP_046859598.1) or (WP_046860170.1 and WP_046860171.1 and WP_046860172.1 and WP_046860173.1) or (WP_046858374.1 and WP_046858375.1 and WP_046858376.1 and WP_046858377.1 and WP_046858385.1) or (WP_046858374.1 and WP_046858375.1 and WP_046858377.1 and WP_046858382.1 and WP_046858385.1) or (WP_046858374.1 and WP_046858375.1 and WP_046858382.1 and WP_046858385.1 and WP_046859598.1) or (WP_046858374.1 and WP_046858376.1 and WP_046858377.1 and WP_046858379.1 and WP_046858383.1) or (WP_046858374.1 and WP_046858382.1 and WP_046858383.1 and WP_046858385.1 and WP_046859598.1) or (WP_046858381.1 and WP_046858382.1 and WP_046859594.1 and WP_046859595.1 and WP_046859596.1).
- Methanol [periplasm] <-> Methanol [cytosol]. Methanol reversible transport via diffusion (periplasm), spontaneous (no gene).
- ATP [cytosol] + H2O [cytosol] + L-Methionine [periplasm] -> ADP [cytosol] + H+ [cytosol] + L-Methionine [cytosol] + Phosphate [cytosol]. L-methionine transport via ABC system (periplasm), encoded by WP_046860170.1 and WP_046860171.1 and WP_046860172.1 and WP_046860173.1.
- H+ [periplasm] + Nitrate [periplasm] -> H+ [cytosol] + Nitrate [cytosol]. Nitrate transport in via proton symport (periplasm), encoded by WP_046858936.1.
- ATP [cytosol] + H2O [cytosol] + Ornithine [periplasm] -> ADP [cytosol] + H+ [cytosol] + Ornithine [cytosol] + Phosphate [cytosol]. Ornithine transport via ABC system (periplasm) (EC 3.6.3.21), encoded by WP_046858107.1 and WP_046858108.1 and WP_046858109.1 and WP_046860905.1.
- ATP [cytosol] + H2O [cytosol] + 1,2-didodecanoyl-sn-glycerol 3-phosphate [cytosol] -> ADP [cytosol] + H+ [cytosol] + Phosphate [cytosol] + 1,2-didodecanoyl-sn-glycerol 3-phosphate [periplasm]. Phosphatidate transport via ABC system (n-C12:0, periplasm), encoded by WP_046859784.1.
- ATP [cytosol] + H2O [cytosol] + 1,2-ditetradecanoyl-sn-glycerol 3-phosphate [cytosol] -> ADP [cytosol] + H+ [cytosol] + Phosphate [cytosol] + 1,2-ditetradecanoyl-sn-glycerol 3-phosphate [periplasm]. Phosphatidate transport via ABC system (n-C14:0, periplasm), encoded by WP_046859784.1.
- ATP [cytosol] + H2O [cytosol] + 1,2-ditetradec-7-enoyl-sn-glycerol 3-phosphate [cytosol] -> ADP [cytosol] + H+ [cytosol] + Phosphate [cytosol] + 1,2-ditetradec-7-enoyl-sn-glycerol 3-phosphate [periplasm]. Phosphatidate transport via ABC system (n-C14:1, periplasm), encoded by WP_046859784.1.
- ATP [cytosol] + H2O [cytosol] + 1,2-dihexadecanoyl-sn-glycerol 3-phosphate [cytosol] -> ADP [cytosol] + H+ [cytosol] + Phosphate [cytosol] + 1,2-dihexadecanoyl-sn-glycerol 3-phosphate [periplasm]. Phosphatidate transport via ABC system (n-C16:0, periplasm), encoded by WP_046859784.1.
- ATP [cytosol] + H2O [cytosol] + 1,2-dihexadec-9-enoyl-sn-glycerol 3-phosphate [cytosol] -> ADP [cytosol] + H+ [cytosol] + Phosphate [cytosol] + 1,2-dihexadec-9-enoyl-sn-glycerol 3-phosphate [periplasm]. Phosphatidate transport via ABC system (n-C16:1, periplasm), encoded by WP_046859784.1.
- ATP [cytosol] + H2O [cytosol] + 1,2-dioctadecanoyl-sn-glycerol 3-phosphate [cytosol] -> ADP [cytosol] + H+ [cytosol] + Phosphate [cytosol] + 1,2-dioctadecanoyl-sn-glycerol 3-phosphate [periplasm]. Phosphatidate transport via ABC system (n-C18:0, periplasm), encoded by WP_046859784.1.
- ATP [cytosol] + H2O [cytosol] + 1,2-dioctadec-11-enoyl-sn-glycerol 3-phosphate [cytosol] -> ADP [cytosol] + H+ [cytosol] + Phosphate [cytosol] + 1,2-dioctadec-11-enoyl-sn-glycerol 3-phosphate [periplasm]. Phosphatidate transport via ABC system (n-C18:1, periplasm), encoded by WP_046859784.1.
- ATP [cytosol] + H2O [cytosol] + Phosphatidylethanolamine (didodecanoyl, n-C12:0) [cytosol] -> ADP [cytosol] + H+ [cytosol] + Phosphate [cytosol] + Phosphatidylethanolamine (didodecanoyl, n-C12:0) [periplasm]. Phosphatidylethanolamine transport via ABC system (n-C12:0, periplasm), encoded by WP_046859784.1.
- ATP [cytosol] + H2O [cytosol] + Phosphatidylethanolamine (ditetradecanoyl, n-C14:0) [cytosol] -> ADP [cytosol] + H+ [cytosol] + Phosphate [cytosol] + Phosphatidylethanolamine (ditetradecanoyl, n-C14:0) [periplasm]. Phosphatidylethanolamine transport via ABC system (n-C14:0, periplasm), encoded by WP_046859784.1.
- ATP [cytosol] + H2O [cytosol] + Phosphatidylethanolamine (ditetradec-7-enoyl, n-C14:1) [cytosol] -> ADP [cytosol] + H+ [cytosol] + Phosphate [cytosol] + Phosphatidylethanolamine (ditetradec-7-enoyl, n-C14:1) [periplasm]. Phosphatidylethanolamine transport via ABC system (n-C14:1, periplasm), encoded by WP_046859784.1.
- ATP [cytosol] + H2O [cytosol] + Phosphatidylethanolamine (dihexadecanoyl, n-C16:0) [cytosol] -> ADP [cytosol] + H+ [cytosol] + Phosphate [cytosol] + Phosphatidylethanolamine (dihexadecanoyl, n-C16:0) [periplasm]. Phosphatidylethanolamine transport via ABC system (n-C16:0, periplasm), encoded by WP_046859784.1.
- ATP [cytosol] + H2O [cytosol] + Phosphatidylethanolamine (dihexadec-9enoyl, n-C16:1) [cytosol] -> ADP [cytosol] + H+ [cytosol] + Phosphate [cytosol] + Phosphatidylethanolamine (dihexadec-9enoyl, n-C16:1) [periplasm]. Phosphatidylethanolamine transport via ABC system (n-C16:1, periplasm), encoded by WP_046859784.1.
- ATP [cytosol] + H2O [cytosol] + Phosphatidylethanolamine (dioctadecanoyl, n-C18:0) [cytosol] -> ADP [cytosol] + H+ [cytosol] + Phosphate [cytosol] + Phosphatidylethanolamine (dioctadecanoyl, n-C18:0) [periplasm]. Phosphatidylethanolamine transport via ABC system (n-C18:0, periplasm), encoded by WP_046859784.1.
- ATP [cytosol] + H2O [cytosol] + Phosphatidylethanolamine (dioctadec-11-enoyl, n-C18:1) [cytosol] -> ADP [cytosol] + H+ [cytosol] + Phosphate [cytosol] + Phosphatidylethanolamine (dioctadec-11-enoyl, n-C18:1) [periplasm]. Phosphatidylethanolamine transport via ABC system (n-C18:1, periplasm), encoded by WP_046859784.1.
- ATP [cytosol] + H2O [cytosol] + Phosphatidylglycerol (didodecanoyl, n-C12:0) [cytosol] -> ADP [cytosol] + H+ [cytosol] + Phosphate [cytosol] + Phosphatidylglycerol (didodecanoyl, n-C12:0) [periplasm]. Phosphatidylglycerol transport via ABC system (n-C12:0, periplasm), encoded by WP_046859784.1.
- ATP [cytosol] + H2O [cytosol] + Phosphatidylglycerol (ditetradecanoyl, n-C14:0) [cytosol] -> ADP [cytosol] + H+ [cytosol] + Phosphate [cytosol] + Phosphatidylglycerol (ditetradecanoyl, n-C14:0) [periplasm]. Phosphatidylglycerol transport via ABC system (n-C14:0, periplasm), encoded by WP_046859784.1.
- ATP [cytosol] + H2O [cytosol] + Phosphatidylglycerol (ditetradec-7-enoyl, n-C14:1) [cytosol] -> ADP [cytosol] + H+ [cytosol] + Phosphate [cytosol] + Phosphatidylglycerol (ditetradec-7-enoyl, n-C14:1) [periplasm]. Phosphatidylglycerol transport via ABC system (n-C14:1, periplasm), encoded by WP_046859784.1.
- ATP [cytosol] + H2O [cytosol] + Phosphatidylglycerol (dihexadecanoyl, n-C16:0) [cytosol] -> ADP [cytosol] + H+ [cytosol] + Phosphate [cytosol] + Phosphatidylglycerol (dihexadecanoyl, n-C16:0) [periplasm]. Phosphatidylglycerol transport via ABC system (n-C16:0, periplasm), encoded by WP_046859784.1.
- ATP [cytosol] + H2O [cytosol] + Phosphatidylglycerol (dihexadec-9-enoyl, n-C16:1) [cytosol] -> ADP [cytosol] + H+ [cytosol] + Phosphate [cytosol] + Phosphatidylglycerol (dihexadec-9-enoyl, n-C16:1) [periplasm]. Phosphatidylglycerol transport via ABC system (n-C16:1, periplasm), encoded by WP_046859784.1.
- ATP [cytosol] + H2O [cytosol] + Phosphatidylglycerol (dioctadecanoyl, n-C18:0) [cytosol] -> ADP [cytosol] + H+ [cytosol] + Phosphate [cytosol] + Phosphatidylglycerol (dioctadecanoyl, n-C18:0) [periplasm]. Phosphatidylglycerol transport via ABC system (n-C18:0, periplasm), encoded by WP_046859784.1.
- ATP [cytosol] + H2O [cytosol] + Phosphatidylglycerol (dioctadec-11-enoyl, n-C18:1) [cytosol] -> ADP [cytosol] + H+ [cytosol] + Phosphate [cytosol] + Phosphatidylglycerol (dioctadec-11-enoyl, n-C18:1) [periplasm]. Phosphatidylglycerol transport via ABC system (n-C18:1, periplasm), encoded by WP_046859784.1.
- ATP [cytosol] + H2O [cytosol] + Phosphatidylglycerophosphate (didodecanoyl, n-C12:0) [cytosol] -> ADP [cytosol] + H+ [cytosol] + Phosphate [cytosol] + Phosphatidylglycerophosphate (didodecanoyl, n-C12:0) [periplasm]. Phosphatidylglycerophosphate transport via ABC system (n-C12:0, periplasm), encoded by WP_046859784.1.
- ATP [cytosol] + H2O [cytosol] + Phosphatidylglycerophosphate (ditetradecanoyl, n-C14:0) [cytosol] -> ADP [cytosol] + H+ [cytosol] + Phosphate [cytosol] + Phosphatidylglycerophosphate (ditetradecanoyl, n-C14:0) [periplasm]. Phosphatidylglycerophosphate transport via ABC system (n-C14:0, periplasm), encoded by WP_046859784.1.
- ATP [cytosol] + H2O [cytosol] + Phosphatidylglycerophosphate (ditetradec-7-enoyl, n-C14:1) [cytosol] -> ADP [cytosol] + H+ [cytosol] + Phosphate [cytosol] + Phosphatidylglycerophosphate (ditetradec-7-enoyl, n-C14:1) [periplasm]. Phosphatidylglycerophosphate transport via ABC system (n-C14:1, periplasm), encoded by WP_046859784.1.
- ATP [cytosol] + H2O [cytosol] + Phosphatidylglycerophosphate (dihexadecanoyl, n-C16:0) [cytosol] -> ADP [cytosol] + H+ [cytosol] + Phosphate [cytosol] + Phosphatidylglycerophosphate (dihexadecanoyl, n-C16:0) [periplasm]. Phosphatidylglycerophosphate transport via ABC system (n-C16:0, periplasm), encoded by WP_046859784.1.
- ATP [cytosol] + H2O [cytosol] + Phosphatidylglycerophosphate (dihexadec-9-enoyl, n-C16:1) [cytosol] -> ADP [cytosol] + H+ [cytosol] + Phosphate [cytosol] + Phosphatidylglycerophosphate (dihexadec-9-enoyl, n-C16:1) [periplasm]. Phosphatidylglycerophosphate transport via ABC system (n-C16:1, periplasm), encoded by WP_046859784.1.
- ATP [cytosol] + H2O [cytosol] + Phosphatidylglycerophosphate (dioctadecanoyl, n-C18:0) [cytosol] -> ADP [cytosol] + H+ [cytosol] + Phosphate [cytosol] + Phosphatidylglycerophosphate (dioctadecanoyl, n-C18:0) [periplasm]. Phosphatidylglycerophosphate transport via ABC system (n-C18:0, periplasm), encoded by WP_046859784.1.
- ATP [cytosol] + H2O [cytosol] + Phosphatidylglycerophosphate (dioctadec-11-enoyl, n-C18:1) [cytosol] -> ADP [cytosol] + H+ [cytosol] + Phosphate [cytosol] + Phosphatidylglycerophosphate (dioctadec-11-enoyl, n-C18:1) [periplasm]. Phosphatidylglycerophosphate transport via ABC system (n-C18:1, periplasm), encoded by WP_046859784.1.
- H2O [cytosol] + Diphosphate [cytosol] -> 2 Phosphate [cytosol] + H+ [periplasm]. Inorganic diphosphatase (one proton translocation) (periplasm) (EC 3.6.1.1), encoded by WP_046858505.1.
- H+ [periplasm] + Propionate (n-C3:0) [periplasm] -> H+ [cytosol] + Propionate (n-C3:0) [cytosol]. H+/Propionate symporter (periplasm), encoded by WP_046859696.1.
- Sodium [periplasm] + Propionate (n-C3:0) [periplasm] -> Sodium [cytosol] + Propionate (n-C3:0) [cytosol]. Na+/Propionate symporter (periplasm), encoded by WP_046859696.1.
- ATP [cytosol] + H2O [cytosol] + L-Proline [periplasm] -> ADP [cytosol] + H+ [cytosol] + Phosphate [cytosol] + L-Proline [cytosol]. L-proline transport via ABC system (periplasm), encoded by (WP_046858058.1 and WP_046858059.1 and WP_046858060.1) or (WP_046860170.1 and WP_046860171.1 and WP_046860172.1 and WP_046860173.1).
- ATP [cytosol] + H2O [cytosol] + L-Prolinylglycine [periplasm] -> ADP [cytosol] + H+ [cytosol] + Phosphate [cytosol] + L-Prolinylglycine [cytosol]. L-Prolinylglycine (Pro-Gly) transport via ABC system (periplasm), encoded by WP_046858095.1 and WP_046858096.1 and WP_046858097.1 and WP_046858098.1 and WP_046859159.1.
- H+ [periplasm] + Pyruvate [periplasm] <-> H+ [cytosol] + Pyruvate [cytosol]. Pyruvate reversible transport via proton symport (periplasm), encoded by WP_046859696.1.
- Sodium [periplasm] + Pyruvate [periplasm] -> Sodium [cytosol] + Pyruvate [cytosol]. Pyruvate transport via sodium symport, encoded by WP_046859696.1.
- ATP [cytosol] + H2O [cytosol] + Salmochelin-S4 [cytosol] -> ADP [cytosol] + H+ [cytosol] + Phosphate [cytosol] + Salmochelin-S4 [periplasm]. Salmochelin S4 transport via ABC system periplasm, no gene assigned.
- Spermidine [cytosol] + H+ [periplasm] -> H+ [cytosol] + Spermidine [periplasm]. Spermidine transport out via proton antiport (periplasm), encoded by WP_063370450.1.
- D-tartrate [periplasm] <-> D-tartrate [cytosol]. D Tartrate facilitated transport periplasm, no gene assigned.
- ATP [cytosol] + H2O [cytosol] + L-Threonine [periplasm] -> ADP [cytosol] + H+ [cytosol] + Phosphate [cytosol] + L-Threonine [cytosol]. L-threonine transport via ABC system (periplasm), encoded by (WP_046858374.1 and WP_046858375.1 and WP_046858376.1 and WP_046858377.1 and WP_046858385.1) or (WP_046858374.1 and WP_046858375.1 and WP_046858377.1 and WP_046858382.1 and WP_046858385.1) or (WP_046858374.1 and WP_046858375.1 and WP_046858382.1 and WP_046858385.1 and WP_046859598.1) or (WP_046858374.1 and WP_046858382.1 and WP_046858383.1 and WP_046858385.1 and WP_046859598.1).
- H+ [periplasm] + L-Tyrosine [periplasm] <-> H+ [cytosol] + L-Tyrosine [cytosol]. L-tyrosine reversible transport via proton symport (periplasm), encoded by WP_052761236.1.
- Urea [periplasm] <-> Urea [cytosol]. Urea transport via facilitate diffusion (periplasm), no gene assigned.
- ATP [cytosol] + H2O [cytosol] + L-Valine [periplasm] -> ADP [cytosol] + H+ [cytosol] + Phosphate [cytosol] + L-Valine [cytosol]. L-valine transport via ABC system (periplasm), encoded by (WP_046860170.1 and WP_046860171.1 and WP_046860172.1 and WP_046860173.1) or (WP_046858374.1 and WP_046858375.1 and WP_046858376.1 and WP_046858377.1 and WP_046858385.1) or (WP_046858374.1 and WP_046858375.1 and WP_046858377.1 and WP_046858382.1 and WP_046858385.1) or (WP_046858374.1 and WP_046858375.1 and WP_046858382.1 and WP_046858385.1 and WP_046859598.1) or (WP_046858374.1 and WP_046858376.1 and WP_046858377.1 and WP_046858379.1 and WP_046858383.1) or (WP_046858374.1 and WP_046858382.1 and WP_046858383.1 and WP_046858385.1 and WP_046859598.1) or (WP_046858381.1 and WP_046858382.1 and WP_046859594.1 and WP_046859595.1 and WP_046859596.1).
- H+ [periplasm] + Arsenate [periplasm] <-> Arsenate [cytosol] + H+ [cytosol]. Arsenate reversible transport via symport (periplasm), no gene assigned.
- Arsenate [cytosol] + Sodium [periplasm] -> Sodium [cytosol] + Arsenate [periplasm]. Arsenate transporter via sodium antiport (periplasm), encoded by WP_046859266.1.
- ATP [cytosol] + H2O [cytosol] + L-Cysteine [periplasm] -> ADP [cytosol] + L-Cysteine [cytosol] + H+ [cytosol] + Phosphate [cytosol]. L-cysteine uptake via ABC system (periplasm) (EC 3.6.3.21), encoded by WP_046859074.1 and WP_046859568.1 and WP_046859571.1.
- L-Cysteine [cytosol] -> L-Cysteine [periplasm]. L-cysteine export via facilitated transport, encoded by WP_046860533.1.
- H+ [periplasm] + D Arabinose [periplasm] -> H+ [cytosol] + D Arabinose [cytosol]. D-arabinose transport via proton symport (periplasm), encoded by WP_046860687.1.
- H+ [periplasm] + D Arabinose [cytosol] -> H+ [cytosol] + D Arabinose [periplasm]. D-arabinose transport via proton antiport (periplasm), no gene assigned.
- H+ [cytosol] + Indole [cytosol] -> H+ [periplasm] + Indole [periplasm]. Indole transport via proton symport, irreversible (periplasm), encoded by WP_046860580.1 or (WP_046860580.1 and WP_046860581.1) or (WP_046860580.1 and WP_046860581.1 and WP_082117240.1).
- H+ [periplasm] + Indole [periplasm] <-> H+ [cytosol] + Indole [cytosol]. Indole transport via proton symport, reversible (periplasm), no gene assigned.
- ATP [cytosol] + H2O [cytosol] + L-Lysine [periplasm] -> ADP [cytosol] + H+ [cytosol] + L-Lysine [cytosol] + Phosphate [cytosol]. L-lysine transport via ABC system (periplasm) (EC 3.6.3.21), encoded by (WP_046859570.1 and WP_046859572.1) or (WP_046858107.1 and WP_046858108.1 and WP_046858109.1 and WP_046860905.1).
- L-Lysine [cytosol] + H+ [periplasm] -> H+ [cytosol] + L-Lysine [periplasm]. L-lysine transport out via proton antiport (cytoplasm to periplasm), encoded by WP_046857959.1.

Genes: WP_046859696.1, WP_046860570.1, WP_046858095.1, WP_046858096.1, WP_046858097.1, WP_046858098.1, WP_046859159.1, WP_046859570.1, WP_046859572.1, WP_046858107.1, WP_046858108.1, WP_046858109.1, WP_046860905.1, WP_046860170.1, WP_046860171.1, WP_046860172.1, WP_046860173.1, WP_046859266.1, WP_046860046.1, WP_052761262.1, WP_046858058.1, WP_046858059.1, WP_046858060.1, WP_046859074.1, WP_046859568.1, WP_046859571.1, WP_046860533.1, WP_046860687.1, WP_046858635.1, WP_046861345.1, WP_082117241.1, WP_046858374.1, WP_046858375.1, WP_046858376.1, WP_046858377.1, WP_046858385.1, WP_046858382.1, WP_046859598.1, WP_046858379.1, WP_046858383.1, WP_046858381.1, WP_046859594.1, WP_046859595.1, WP_046859596.1, WP_046860580.1, WP_046860581.1, WP_082117240.1, WP_046861391.1, WP_082117194.1, WP_082117270.1, WP_046859784.1, WP_046857959.1, WP_046858936.1, WP_046858505.1, WP_063370450.1, WP_052761236.1